MapMan bin: Cellular respiration > oxidative phosphorylation > NADH dehydrogenase complex > module N (electron input) > component NQO3
Species: Calamus simplicifolius
Database: MapMan bin assignment (PLAZA 5.0)
Identifier: 2.4.1.1.3
Parent bin: Cellular respiration > oxidative phosphorylation > NADH dehydrogenase complex > module N (electron input)

Genes assigned to this bin (2):
- CALSI_Maker00040866
- CALSI_Maker00046255
